# Selenocompound metabolism - Anatilimnocola aquadivae NA78
KEGG pathway aaqd00450
Organism: Anatilimnocola aquadivae NA78
Derived from the reference map by orthology, which does not show that the pathway is active here.
Only part of this genome's gene assignments is listed here.
Class: Metabolism > Metabolism of other amino acids

Reactions
- Selenate => Adenylyl selenate. ATP + Selenate <=> Diphosphate + Adenylyl selenate (R04929, EC 2.7.7.4). Catalysed by sulfate adenylyltransferase subunit 2: cysD (NA78x_001001).
